Benzoate degradation - Leptospira noguchii
KEGG pathway lno00362
Organism: Leptospira noguchii (Prokaryotes > Bacteria > Spirochaetota > Leptospira)
Derived from the reference map by orthology, which does not show that the pathway is active here.
Class: Metabolism > Xenobiotics biodegradation and metabolism

Reactions:
- 3-Oxoadipyl-CoA => Succinyl-CoA + Acetyl-CoA. Succinyl-CoA + Acetyl-CoA <=> CoA + 3-Oxoadipyl-CoA (R00829, EC 2.3.1.16). Catalysed by acetyl-CoA acyltransferase: MAL08_06570, MAL08_16675.
- 4-Hydroxybenzoyl-CoA => 4-Hydroxybenzoate. 4-Hydroxybenzoyl-CoA + H2O <=> 4-Hydroxybenzoate + CoA (R01301, EC 3.1.2.23). Catalysed by 4-hydroxybenzoyl-CoA thioesterase: MAL08_03200.
- 3-Oxopimeloyl-CoA => Glutaryl-CoA. 3-Oxopimeloyl-CoA + CoA <=> Glutaryl-CoA + Acetyl-CoA (R05586, EC 2.3.1.16). Catalysed by acetyl-CoA acyltransferase: MAL08_06570, MAL08_16675.
- Acetoacetyl-CoA => Acetyl-CoA. 2 Acetyl-CoA <=> CoA + Acetoacetyl-CoA (R00238, EC 2.3.1.16, 2.3.1.9). Catalysed by acetyl-CoA C-acetyltransferase: MAL08_13435, MAL08_16745; acetyl-CoA acyltransferase: MAL08_06570, MAL08_16675.
